FoF1-type ATP synthase in Serpentinimonas raichei A1

Genome GCF_000828895.1 (Betaproteobacteria); 9 of 12 orthologous groups present.

- AtpA, FoF1-type ATP synthase, alpha subunit (COG0056; EC 7.1.2.2): SRAA_RS00075 (WP_029463001.1, 518 aa)
  ATP + H2O + 4 H(+)(in) = ADP + phosphate + 5 H(+)(out)
- AtpD, FoF1-type ATP synthase, beta subunit (COG0055; EC 7.1.2.2): SRAA_RS00085 (WP_045530144.1, 476 aa)
  ATP + H2O + 4 H(+)(in) = ADP + phosphate + 5 H(+)(out)
- AtpG, FoF1-type ATP synthase, gamma subunit (COG0224; EC 7.1.2.2): SRAA_RS00080 (WP_029463000.1, 289 aa)
  ATP + H2O + 4 H(+)(in) = ADP + phosphate + 5 H(+)(out)
- AtpH, FoF1-type ATP synthase, delta subunit (COG0712; EC 7.1.2.2): SRAA_RS00070 (WP_029463002.1, 176 aa)
  ATP + H2O + 4 H(+)(in) = ADP + phosphate + 5 H(+)(out)
- AtpC, FoF1-type ATP synthase, epsilon subunit (COG0355; EC 7.1.2.2): SRAA_RS00090 (WP_045530146.1, 138 aa)
  ATP + H2O + 4 H(+)(in) = ADP + phosphate + 5 H(+)(out)
- AtpB, FoF1-type ATP synthase, membrane subunit a (COG0356; EC 7.1.2.2): SRAA_RS00055 (WP_029463005.1, 301 aa)
  ATP + H2O + 4 H(+)(in) = ADP + phosphate + 5 H(+)(out)
- AtpF, FoF1-type ATP synthase, membrane subunit b or b' (COG0711; EC 7.1.2.2): SRAA_RS00065 (WP_029463003.1, 156 aa)
  ATP + H2O + 4 H(+)(in) = ADP + phosphate + 5 H(+)(out)
- AtpE, FoF1-type ATP synthase, membrane subunit c/Archaeal/vacuolar-type H+-ATPase, subunit K (COG0636; EC 7.1.2.2): SRAA_RS00060 (WP_029463004.1, 82 aa)
  ATP + H2O + 4 H(+)(in) = ADP + phosphate + 5 H(+)(out)
- AtpI, FoF1-type ATP synthase accessory protein AtpI (COG3312; EC 7.1.2.2): SRAA_RS00050 (WP_029463006.1, 178 aa)
  ATP + H2O + 4 H(+)(in) = ADP + phosphate + 5 H(+)(out)
Not found in this genome: AtpZ (COG5336), Atp1 (COG5756), AtpR (COG5757)
